Organism: Dioscorea dumetorum
Source: MapMan bin assignment (PLAZA 5.0)

Genes assigned to this bin (1):
- DDU550G0725

MapMan bin: Lipid metabolism > fatty acid biosynthesis > acetyl-CoA carboxylation > monomeric acetyl-CoA carboxylase
Identifier: 5.1.3.1
Parent bin: Lipid metabolism > fatty acid biosynthesis > acetyl-CoA carboxylation
